AGORA2 Alistipes onderdonkii ERR2230089: Ubiquinone and other terpenoid-quinone biosynthesis
Organism: Alistipes onderdonkii ERR2230089
13 reactions.

- chorismate → 4-hydroxybenzoate + Pyruvate in the cytosol. Chorismate pyruvate lyase (EC 4.1.3.40), no gene assigned.
- 4-hydroxybenzoate + all-trans-Octaprenyl diphosphate → 3-Octaprenyl-4-hydroxybenzoate + Diphosphate in the cytosol. Hydroxybenzoate octaprenyltransferase (EC 2.5.1.39), no gene assigned.
- 3-Octaprenyl-4-hydroxybenzoate + proton → 2-Octaprenylphenol + Carbon dioxide in the cytosol. Octaprenyl-hydroxybenzoate decarboxylase (EC 4.1.1.-), no gene assigned.
- 2-Octaprenylphenol + 2 ATP + 3 Water + Nicotinamide adenine dinucleotide → 2-Octaprenyl-6-hydroxyphenol + 2 ADP + 3 proton + Nicotinamide adenine dinucleotide - reduced + 2 hydrogenphosphate in the cytosol. 2-Octaprenylphenol hydroxylase (anaerobic), no gene assigned.
- 2-Octaprenyl-6-hydroxyphenol + S-Adenosyl-L-methionine → 2-Octaprenyl-6-methoxyphenol + S-Adenosyl-L-homocysteine + proton in the cytosol. 2-octaprenyl-6-hydroxyphenol methylase (EC 2.1.1.222, 2.1.1.64), no gene assigned.
- 2-Octaprenyl-6-methoxyphenol + 2 ATP + 3 Water + Nicotinamide adenine dinucleotide → 2-Octaprenyl-6-methoxy-1,4-benzoquinol + 2 ADP + 3 proton + Nicotinamide adenine dinucleotide - reduced + 2 hydrogenphosphate in the cytosol. 2-octaprenyl-6-methoxyphenol hydroxylase (anaerobic) (EC 1.14.13.-), no gene assigned.
- 2-Octaprenyl-6-methoxy-1,4-benzoquinol + S-Adenosyl-L-methionine → 2-Octaprenyl-3-methyl-6-methoxy- 1,4-benzoquinol + S-Adenosyl-L-homocysteine + proton in the cytosol. 2-Octaprenyl-6-methoxy-benzoquinol methylase (EC 2.1.1.201), no gene assigned.
- 2-Octaprenyl-3-methyl-6-methoxy- 1,4-benzoquinol + 2 ATP + 3 Water + Nicotinamide adenine dinucleotide → 2-Octaprenyl-3-methyl-5-hydroxy-6-methoxy-1,4-benzoquinol + 2 ADP + 3 proton + Nicotinamide adenine dinucleotide - reduced + 2 hydrogenphosphate in the cytosol. 2-Octaprenyl-3-methyl-6-methoxy-1,4-benzoquinol hydroxylase (anaerobic) (EC 1.14.13.-), no gene assigned.
- 2-Octaprenyl-3-methyl-5-hydroxy-6-methoxy-1,4-benzoquinol + S-Adenosyl-L-methionine → S-Adenosyl-L-homocysteine + proton + Ubiquinol-8 in the cytosol. 3-Dimethylubiquinonol 3-methyltransferase (EC 2.1.1.64), no gene assigned.
- S-Adenosyl-L-homocysteine + proton + Menaquinone 7 → 2-Demethylmenaquinone 7 + S-Adenosyl-L-methionine in the cytosol. S-adenosylmethione:2-demthylmenaquinone methyltransferase (menaquinone 7), reversed (EC 2.1.1.163), no gene assigned.
- 2-Demethylmenaquinone 7 + Carbon dioxide + Nicotinamide adenine dinucleotide - reduced + Diphosphate → 1,4-Dihydroxy-2-naphthoate + all-trans-Heptaprenyl diphosphate + Nicotinamide adenine dinucleotide in the cytosol. 1,4-dihydroxy-2-naphthoate polyprenyltransferase (EC 2.5.1.74), no gene assigned.
- 1,4-Dihydroxy-2-naphthoate + proton + all-trans-Octaprenyl diphosphate → 2-Demethylmenaquinol 8 + Carbon dioxide + Diphosphate in the cytosol. 1,4-dihydroxy-2-naphthoate octaprenyltransferase (EC 2.5.1.74), no gene assigned.
- 2-Demethylmenaquinol 8 + S-Adenosyl-L-methionine → S-Adenosyl-L-homocysteine + proton + Menaquinol 8 in the cytosol. S-adenosylmethione:2-demthylmenaquinole methyltransferase (menaquinone 8) (EC 2.1.1.163), no gene assigned.